L-leucine biosynthesis in Flavobacterium cellulosilyticum

Class: Amino-acid biosynthesis. Proteins placed by automatic annotation (unreviewed entries).

Sub-pathway: L-leucine from 3-methyl-2-oxobutanoate
Step 2 of 4: 3-isopropylmalate dehydratase (EC 4.2.1.33). Genes: leuC (E0F76_16275, A0A4R5C6A8), leuD (E0F76_16270, A0A4R5CBR8)
  (2R,3S)-3-isopropylmalate = (2S)-2-isopropylmalate [RHEA:32287]
Step 3 of 4: 3-isopropylmalate dehydrogenase (EC 1.1.1.85). Genes: leuB (E0F76_15220, A0A4R5C9K1), leuB (E0F76_16260, A0A4R5CBV0)
  (2R,3S)-3-isopropylmalate + NAD(+) = 4-methyl-2-oxopentanoate + CO2 + NADH [RHEA:32271]
